Base excision repair - Aminithiophilus ramosus
KEGG pathway aram03410
Organism: Aminithiophilus ramosus (Prokaryotes > Bacteria > Synergistota > Aminithiophilus)
Derived from the reference map by orthology, which does not show that the pathway is active here.
Class: Genetic Information Processing > Replication and repair

## Genes
KAR29_02930: endonuclease III [K10773; EC 3.2.2.-, 4.2.99.18]
mutY (KAR29_12550): A/G-specific adenine glycosylase [K03575; EC 3.2.2.31]
KAR29_05855: DNA-3-methyladenine glycosylase I [K01246; EC 3.2.2.20]
KAR29_06995: uracil-DNA glycosylase [K21929; EC 3.2.2.27]
xth (KAR29_13750): exodeoxyribonuclease III [K01142; EC 3.1.11.2]
KAR29_07785: deoxyribonuclease IV [K01151; EC 3.1.21.2]
KAR29_07930: DNA polymerase I [K02335; EC 2.7.7.7]
KAR29_09305: single-stranded DNA exonuclease RecJ [K07462; EC 3.1.-.-]
ligA (KAR29_03995): NAD-dependent DNA ligase LigA [K01972; EC 6.5.1.2]
